Pyrimidine synthesis in Paeniclostridium sordellii W2946
Subsystem of AGORA2 Paeniclostridium sordellii W2946, a genome-scale metabolic model of Paeniclostridium sordellii W2946, version 2.01. It holds 22 reactions and 16 genes.
Reactions are grouped by the subsystem they have in other AGORA2 strains.

- 2 ATP + L-glutamine + Water + Bicarbonate -> 2 ADP + Carbamoyl phosphate + L-glutamate + 2 proton + hydrogenphosphate in the cytoplasm. Carbamoyl-Phosphate Synthase (Glutamine-Hydrolysing) (EC 6.3.5.5), encoded by Paeniclostridium_sordellii_W2946__.RAST.CDS.3336 and Paeniclostridium_sordellii_W2946__.RAST.CDS.3335.
- L-aspartate + Carbamoyl phosphate -> N-Carbamoyl-L-aspartate + proton + hydrogenphosphate in the cytoplasm. aspartate carbamoyltransferase (EC 2.1.3.2), encoded by Paeniclostridium_sordellii_W2946__.RAST.CDS.3178.
- (S)-dihydroorotate + Water <-> N-Carbamoyl-L-aspartate + proton in the cytoplasm. Dihydroorotase (EC 3.5.2.3), encoded by Paeniclostridium_sordellii_W2946__.RAST.CDS.3179.
- (S)-dihydroorotate + Ubiquinone-8 -> Orotate + Ubiquinol-8 in the cytoplasm. dihydoorotic acid dehydrogenase (quinone8) (EC 1.3.5.2), encoded by Paeniclostridium_sordellii_W2946__.RAST.CDS.3181 and Paeniclostridium_sordellii_W2946__.RAST.CDS.3180.
- Orotate + 5-Phospho-alpha-D-ribose 1-diphosphate -> Orotidine 5-phosphate + Diphosphate in the cytoplasm. Orotidine-5-phosphate pyrophosphate phosphoribosyltransferase (EC 2.4.2.10), encoded by Paeniclostridium_sordellii_W2946__.RAST.CDS.3182.
- proton + Orotidine 5-phosphate -> Carbon dioxide + UMP in the cytoplasm. Orotidine-5-Phosphate Decarboxylase (EC 4.1.1.23), encoded by Paeniclostridium_sordellii_W2946__.RAST.CDS.3334.
- (S)-dihydroorotate + Menaquinone 8 -> Menaquinol 8 + Orotate in the cytoplasm. dihydroorotic acid (menaquinone-8) (EC 1.3.5.2), encoded by Paeniclostridium_sordellii_W2946__.RAST.CDS.3181 and Paeniclostridium_sordellii_W2946__.RAST.CDS.3180.
- ATP + Uridine -> ADP + proton + UMP in the cytoplasm. Uridine Kinase (ATP:Uridine) (EC 2.7.1.213, 2.7.1.48), encoded by Paeniclostridium_sordellii_W2946__.RAST.CDS.2559 or Paeniclostridium_sordellii_W2946__.RAST.CDS.2985.
- Cytidine + dCTP -> CMP + dCDP + proton in the cytoplasm. cytidine kinase (dCTP:Cytidine) (EC 2.7.1.48), encoded by Paeniclostridium_sordellii_W2946__.RAST.CDS.2559.
- Cytidine + dUTP -> CMP + dUDP + proton in the cytoplasm. cytidine kinase (dUTP:Cytidine) (EC 2.7.1.48), encoded by Paeniclostridium_sordellii_W2946__.RAST.CDS.2559.
- Cytidine + dATP -> CMP + dADP + proton in the cytoplasm. cytidine kinase (dATP:Cytidine) (EC 2.7.1.48), encoded by Paeniclostridium_sordellii_W2946__.RAST.CDS.2559.
- Cytidine + dGTP -> CMP + dGDP + proton in the cytoplasm. cytidine kinase (dGTP:Cytidine) (EC 2.7.1.48), encoded by Paeniclostridium_sordellii_W2946__.RAST.CDS.2559.
- Cytidine + dTTP -> CMP + dTDP + proton in the cytoplasm. cytidine kinase (dTTP:Cytidine) (EC 2.7.1.48), encoded by Paeniclostridium_sordellii_W2946__.RAST.CDS.2559.
- GTP + Uridine -> GDP + proton + UMP in the cytoplasm. uridine kinase (GTP:Uridine) (EC 2.7.1.48), encoded by Paeniclostridium_sordellii_W2946__.RAST.CDS.2559 or Paeniclostridium_sordellii_W2946__.RAST.CDS.2985.
- ITP(3-) + Uridine -> proton + IDP(3-) + UMP in the cytoplasm. uridine kinase (ITP:Uridine) (EC 2.7.1.48), encoded by Paeniclostridium_sordellii_W2946__.RAST.CDS.2559 or Paeniclostridium_sordellii_W2946__.RAST.CDS.2985.
- Uridine + UTP -> proton + UDP + UMP in the cytoplasm. uridine kinase (UTP:Uridine) (EC 2.7.1.48), encoded by Paeniclostridium_sordellii_W2946__.RAST.CDS.2559.
- dCTP + Uridine -> dCDP + proton + UMP in the cytoplasm. uridine kinase (dCTP:Uridine) (EC 2.7.1.48), encoded by Paeniclostridium_sordellii_W2946__.RAST.CDS.2559.
- dUTP + Uridine -> dUDP + proton + UMP in the cytoplasm. uridine kinase (dUTP:Uridine) (EC 2.7.1.48), encoded by Paeniclostridium_sordellii_W2946__.RAST.CDS.2559.
- dATP + Uridine -> dADP + proton + UMP in the cytoplasm. uridine kinase (dATP:Uridine) (EC 2.7.1.48), encoded by Paeniclostridium_sordellii_W2946__.RAST.CDS.2559.
- dGTP + Uridine -> dGDP + proton + UMP in the cytoplasm. uridine kinase (dGTP:Uridine) (EC 2.7.1.48), encoded by Paeniclostridium_sordellii_W2946__.RAST.CDS.2559.
- dTTP + Uridine -> dTDP + proton + UMP in the cytoplasm. uridine kinase (dTTP:Uridine) (EC 2.7.1.48), encoded by Paeniclostridium_sordellii_W2946__.RAST.CDS.2559.
- alpha-D-Ribose 5-phosphate + uracil <-> Water + Pseudouridine 5-phosphate in the cytoplasm. yUMP synthetase (EC 4.2.1.70), encoded by (Paeniclostridium_sordellii_W2946__.RAST.CDS.1950 and (Paeniclostridium_sordellii_W2946__.RAST.CDS.345 or Paeniclostridium_sordellii_W2946__.RAST.CDS.2256)) or (unknown gene and Paeniclostridium_sordellii_W2946__.RAST.CDS.615 and Paeniclostridium_sordellii_W2946__.RAST.CDS.2481 and unknown gene and Paeniclostridium_sordellii_W2946__.RAST.CDS.2965 and unknown gene).

Genes: Paeniclostridium_sordellii_W2946__.RAST.CDS.3178, Paeniclostridium_sordellii_W2946__.RAST.CDS.3336, Paeniclostridium_sordellii_W2946__.RAST.CDS.3335, Paeniclostridium_sordellii_W2946__.RAST.CDS.3181, Paeniclostridium_sordellii_W2946__.RAST.CDS.3180, Paeniclostridium_sordellii_W2946__.RAST.CDS.3179, Paeniclostridium_sordellii_W2946__.RAST.CDS.3334, Paeniclostridium_sordellii_W2946__.RAST.CDS.3182, Paeniclostridium_sordellii_W2946__.RAST.CDS.2559, Paeniclostridium_sordellii_W2946__.RAST.CDS.2985, Paeniclostridium_sordellii_W2946__.RAST.CDS.1950, Paeniclostridium_sordellii_W2946__.RAST.CDS.345, Paeniclostridium_sordellii_W2946__.RAST.CDS.2256, Paeniclostridium_sordellii_W2946__.RAST.CDS.615, Paeniclostridium_sordellii_W2946__.RAST.CDS.2481, Paeniclostridium_sordellii_W2946__.RAST.CDS.2965